# Aminobenzoate degradation - Frigidibacter mobilis
KEGG pathway daa00627
Organism: Frigidibacter mobilis (Prokaryotes > Bacteria > Alphaproteobacteria > Frigidibacter)
Derived from the reference map by orthology, which does not show that the pathway is active here.
Class: Metabolism > Xenobiotics biodegradation and metabolism

Reactions:
- Phenol => Catechol. Phenol + Oxygen + NADPH + H+ <=> Catechol + NADP+ + H2O (R00815, EC 1.14.13.7). Catalysed by phenol 2-monooxygenase (NADPH): AKL17_0088.
- Benzonitrile => Benzoate. Benzonitrile + 2 H2O <=> Benzoate + Ammonia (R05591, EC 3.5.5.1). Catalysed by nitrilase: AKL17_1147.
- Benzamide => Benzoate. Benzamide + H2O <=> Benzoate + Ammonia (R05590, EC 3.5.1.4). Catalysed by amidase: AKL17_0262, AKL17_3235.
